Pyruvate oxidation in Paraoerskovia sediminicola NBRC 108565

Genome GCF_030296575.1 (Actinomycetota); 4 of 10 orthologous groups present.

- AcoB, Pyruvate/2-oxoglutarate/acetoin dehydrogenase complex, dehydrogenase (E1) component, beta subunit (COG0022; EC 1.2.4.1): QUE47_RS02075 (WP_286219357.1, 316 aa), QUE47_RS04665 (WP_286218767.1, 333 aa)
- AcoA, TPP-dependent pyruvate or acetoin dehydrogenase subunit alpha (COG1071; EC 1.2.4.1): QUE47_RS02080 (WP_286218366.1, 383 aa), QUE47_RS04670 (WP_286219391.1, 368 aa)
- PflD, Pyruvate-formate lyase (COG1882; EC 2.3.1.54): QUE47_RS13040 (WP_286217645.1, 760 aa)
- PDC1, TPP-dependent 2-oxoacid decarboxylase, includes indolepyruvate decarboxylase (COG3961; EC 4.1.1.1): QUE47_RS07765 (WP_286219283.1, 322 aa), QUE47_RS07770 (WP_286219284.1, 254 aa)
Not found in this genome: AceF (COG0508), PorA (COG0674), PorB (COG1013), PorG (COG1014), PorD (COG1144), AceE (COG2609)
